Tyrosine metabolism - Paraburkholderia acidiphila
KEGG pathway pacp00350
Organism: Paraburkholderia acidiphila (Prokaryotes > Bacteria > Betaproteobacteria > Paraburkholderia)
The steps and any description are KEGG's general ones. This genome's genes are matched to them by orthology.
Class: Metabolism > Amino acid metabolism

## Tyrosine degradation, tyrosine => homogentisate (module M00044, complete in this genome)
Step 1: L-Tyrosine <=> 3-(4-Hydroxyphenyl)pyruvate. L-Tyrosine + 2-Oxoglutarate <=> 3-(4-Hydroxyphenyl)pyruvate + L-Glutamate (R00734, EC 2.6.1.1, 2.6.1.57, 2.6.1.9). Catalysed by aspartate aminotransferase: FAZ97_16750; histidinol-phosphate aminotransferase: FAZ97_01465, FAZ97_10260, FAZ97_12790; aromatic-amino-acid transaminase: FAZ97_06460, FAZ97_09110.
Step 2: 3-(4-Hydroxyphenyl)pyruvate => Homogentisate. 3-(4-Hydroxyphenyl)pyruvate + Oxygen <=> Homogentisate + CO2 (R02521, EC 1.13.11.27). Catalysed by 4-hydroxyphenylpyruvate dioxygenase: hppD (FAZ97_13345), FAZ97_18500.
Step 3: Homogentisate => 4-Maleylacetoacetate. Homogentisate + Oxygen <=> 4-Maleylacetoacetate (R02519, EC 1.13.11.5). Catalysed by homogentisate 1,2-dioxygenase: FAZ97_02705, FAZ97_21760.
Step 4: 4-Maleylacetoacetate <=> 4-Fumarylacetoacetate (R03181, EC 5.2.1.2). Catalysed by maleylacetoacetate isomerase: maiA (FAZ97_01440), maiA (FAZ97_33170).
Step 5: 4-Fumarylacetoacetate => Acetoacetate + Fumarate. Acetoacetate + Fumarate <=> 4-Fumarylacetoacetate + H2O (R01364, EC 3.7.1.2). Catalysed by fumarylacetoacetase: fahA (FAZ97_02710), fahA (FAZ97_18160); fumarylacetoacetate (FAA) hydrolase: FAZ97_01035, FAZ97_18335.

## Homoprotocatechuate degradation, homoprotocatechuate => 2-oxohept-3-enedioate (module M00533, complete in this genome)
Step 1: 3,4-Dihydroxyphenylacetate <=> 2-Hydroxy-5-carboxymethylmuconate semialdehyde. 3,4-Dihydroxyphenylacetate + Oxygen <=> 2-Hydroxy-5-carboxymethylmuconate semialdehyde (R03303, EC 1.13.11.15). Catalysed by 3,4-dihydroxyphenylacetate 2,3-dioxygenase: hpaD (FAZ97_23300).
Step 2: 2-Hydroxy-5-carboxymethylmuconate semialdehyde <=> 5-Carboxymethyl-2-hydroxymuconate. 2-Hydroxy-5-carboxymethylmuconate semialdehyde + NAD+ + H2O <=> 5-Carboxymethyl-2-hydroxymuconate + NADH + H+ (R04418, EC 1.2.1.60). Catalysed by 5-carboxymethyl-2-hydroxymuconic-semialdehyde dehydrogenase: hpaE (FAZ97_23295).
Step 3: 5-Carboxymethyl-2-hydroxymuconate <=> 5-Carboxy-2-oxohept-3-enedioate (R04379, EC 5.3.3.10). Catalysed by 5-carboxymethyl-2-hydroxymuconate isomerase: FAZ97_23305.
Step 4: 5-Carboxy-2-oxohept-3-enedioate => 2-Hydroxyhepta-2,4-dienedioate. 5-Carboxy-2-oxohept-3-enedioate <=> 2-Hydroxyhepta-2,4-dienedioate + CO2 (R04380, EC 4.1.1.68). Catalysed by 5-oxopent-3-ene-1,2,5-tricarboxylate decarboxylase / 2-hydroxyhepta-2,4-diene-1,7-dioate isomerase: FAZ97_23285, FAZ97_23290.
Step 5: 2-Hydroxyhepta-2,4-dienedioate <=> 2-Oxohept-3-enedioate. 2-Oxohept-3-enedioate <=> 2-Hydroxyhepta-2,4-dienedioate (R04134, EC 5.3.3.-). Catalysed by 5-oxopent-3-ene-1,2,5-tricarboxylate decarboxylase / 2-hydroxyhepta-2,4-diene-1,7-dioate isomerase: FAZ97_23285, FAZ97_23290.

## Further reactions
* 3,4-Dihydroxyphenylacetaldehyde => 3,4-Dihydroxyphenylacetate. 3,4-Dihydroxyphenylacetaldehyde + NAD+ + H2O <=> 3,4-Dihydroxyphenylacetate + NADH + H+ (R03300, EC 1.2.1.39). Catalysed by phenylacetaldehyde dehydrogenase: FAZ97_08950, FAZ97_18190.
* Tyramine => 4-Hydroxyphenylacetaldehyde. Tyramine + H2O + Oxygen <=> 4-Hydroxyphenylacetaldehyde + Ammonia + Hydrogen peroxide (R02382, EC 1.4.3.21). Catalysed by primary-amine oxidase: FAZ97_08940.
* 4-Hydroxyphenylacetaldehyde <=> 4-Hydroxyphenylacetate. 4-Hydroxyphenylacetaldehyde + NAD+ + H2O <=> 4-Hydroxyphenylacetate + NADH + H+ (R02695, EC 1.2.1.39). Catalysed by phenylacetaldehyde dehydrogenase: FAZ97_08950, FAZ97_18190.
* 2,5-Dihydroxybenzoate => Maleylpyruvate. 2,5-Dihydroxybenzoate + Oxygen <=> Maleylpyruvate (R02656, EC 1.13.11.4). Catalysed by gentisate 1,2-dioxygenase: gtdA (FAZ97_33160).
* 3-Fumarylpyruvate => Pyruvate + Fumarate. 3-Fumarylpyruvate + H2O <=> Fumarate + Pyruvate (R01085, EC 3.7.1.20, 3.7.1.5). Catalysed by acylpyruvate hydrolase: FAZ97_19165; fumarylpyruvate hydrolase: FAZ97_01435, FAZ97_33165.
* 2-Hydroxyhepta-2,4-dienedioate => 2,4-Dihydroxyhept-2-enedioate. 2-Hydroxyhepta-2,4-dienedioate + H2O <=> 2,4-Dihydroxyhept-2-enedioate (R06897, EC 4.2.1.-). Catalysed by 2-oxo-hept-3-ene-1,7-dioate hydratase: hpaH (FAZ97_23310).
* 2,4-Dihydroxyhept-2-enedioate => Succinate semialdehyde. Succinate semialdehyde + Pyruvate <=> 2,4-Dihydroxyhept-2-enedioate (R01647, EC 4.1.2.52). Catalysed by 4-hydroxy-2-oxoheptanedioate aldolase: hpaI (FAZ97_23315), FAZ97_34665.
* Succinate semialdehyde => Succinate. Succinate semialdehyde + NAD+ + H2O <=> Succinate + NADH + H+ (R00713, EC 1.2.1.16). Catalysed by succinate-semialdehyde dehydrogenase / glutarate-semialdehyde dehydrogenase: FAZ97_10815, gabD (FAZ97_14490), FAZ97_20585, FAZ97_24640, FAZ97_25820.
* Succinate semialdehyde => Succinate. Succinate semialdehyde + NADP+ + H2O <=> Succinate + NADPH + H+ (R00714, EC 1.2.1.16, 1.2.1.79). Catalysed by succinate-semialdehyde dehydrogenase / glutarate-semialdehyde dehydrogenase: FAZ97_10815, gabD, FAZ97_20585, FAZ97_24640, FAZ97_25820.
* 2-Oxohept-3-enedioate => 2,4-Dihydroxyhept-2-enedioate. 2-Oxohept-3-enedioate + H2O <=> 2,4-Dihydroxyhept-2-enedioate (R04132, EC 4.2.1.-). Catalysed by 2-oxo-hept-3-ene-1,7-dioate hydratase: hpaH.
* Dopamine => 3,4-Dihydroxyphenylacetaldehyde. Dopamine + H2O + Oxygen <=> 3,4-Dihydroxyphenylacetaldehyde + Ammonia + Hydrogen peroxide (R04300, EC 1.4.3.21). Catalysed by primary-amine oxidase: FAZ97_08940.
* (R)-3-(4-Hydroxyphenyl)lactate <=> 3-(4-Hydroxyphenyl)pyruvate. (R)-3-(4-Hydroxyphenyl)lactate + NAD+ <=> 3-(4-Hydroxyphenyl)pyruvate + NADH + H+ (R03337, EC 1.1.1.237). Catalysed by hydroxycarboxylate dehydrogenase B: FAZ97_24460.
* (R)-3-(4-Hydroxyphenyl)lactate <=> 3-(4-Hydroxyphenyl)pyruvate. (R)-3-(4-Hydroxyphenyl)lactate + NADP+ <=> 3-(4-Hydroxyphenyl)pyruvate + NADPH + H+ (R03339, EC 1.1.1.237). Catalysed by hydroxycarboxylate dehydrogenase B: FAZ97_24460.
* 3,4-Dihydroxyphenylethyleneglycol <=> 3,4-Dihydroxymandelaldehyde. 3,4-Dihydroxyphenylethyleneglycol + NAD+ <=> 3,4-Dihydroxymandelaldehyde + NADH + H+ (R04880, EC 1.1.1.1). Catalysed by alcohol dehydrogenase: FAZ97_15260; S-(hydroxymethyl)glutathione dehydrogenase / alcohol dehydrogenase: FAZ97_15600, FAZ97_18245, FAZ97_30995; alcohol dehydrogenase, propanol-preferring: adhP (FAZ97_17090), FAZ97_20100, FAZ97_20535.

## Modules complete in this genome
* Tyrosine degradation, tyrosine => homogentisate (M00044)
* Homoprotocatechuate degradation, homoprotocatechuate => 2-oxohept-3-enedioate (M00533)
